Cell division > meiotic recombination > meiotic crossover > class I interference-sensitive crossover pathway > DNA helicase (RCK/MER3)
Zea mays, MapMan bin assignment (MapMan store resource 537)

Identifier: 13.3.5.1.1
Parent bin: Cell division > meiotic recombination > meiotic crossover > class I interference-sensitive crossover pathway

Genes assigned to this bin (1):
- LOC100278596 (ATP-dependent DNA helicase MER3 homolog)
